Organism: Erigeron canadensis
Source: MapMan bin assignment (PLAZA 5.0)

Genes assigned to this bin (2):
- ECA236G3414
- ECA247G0676

MapMan bin: External stimuli response > light > UV-A/blue light > phototropin-mediated photoperception > phototropin signalling factor (RPT2)
Identifier: 26.1.2.2.4
Parent bin: External stimuli response > light > UV-A/blue light > phototropin-mediated photoperception
